A KEGG organism pathway
Organism: Desulfovibrio sp. G11 (Prokaryotes > Bacteria > Thermodesulfobacteriota > Desulfovibrio)
Genes are placed on KEGG's reference pathway by orthology. The organism may not use every step.

Reaction sequence 1 (genes listed for only part of it):
1. L-Glutamate => 4-Aminobutanoate. L-Glutamate <=> 4-Aminobutanoate + CO2 (R00261, EC 4.1.1.15). Catalysed by glutamate decarboxylase: CNY67_00245.
2. 4-Aminobutanoate <=> Succinate semialdehyde. Reaction R01648 or R10178. No gene is listed for this step.
3. Succinate semialdehyde => Succinate. Succinate semialdehyde + NAD+ + H2O <=> Succinate + NADH + H+ (R00713, EC 1.2.1.16). Catalysed by succinate-semialdehyde dehydrogenase / glutarate-semialdehyde dehydrogenase: gabD (CNY67_02860). Alternatively: Succinate semialdehyde + NADP+ + H2O <=> Succinate + NADPH + H+ (R00714, EC 1.2.1.16, 1.2.1.79). Catalysed by succinate-semialdehyde dehydrogenase / glutarate-semialdehyde dehydrogenase: gabD.

Further reactions:
- L-Glutamate <=> Ammonia + 2-Oxoglutarate. L-Glutamate + NADP+ + H2O <=> 2-Oxoglutarate + Ammonia + NADPH + H+ (R00248, EC 1.4.1.13, 1.4.1.4). Catalysed by glutamate dehydrogenase (NADP+): CNY67_08125; glutamate synthase (NADPH) small chain: gltA (CNY67_02210).
- L-Glutamine + 2-Oxoglutarate => L-Glutamate. 2 L-Glutamate + NADP+ <=> L-Glutamine + 2-Oxoglutarate + NADPH + H+ (R00114, EC 1.4.1.13). Catalysed by glutamate synthase (NADPH) small chain: gltA.
- L-Glutamate => L-Glutamine. ATP + L-Glutamate + Ammonia <=> ADP + Orthophosphate + L-Glutamine (R00253, EC 6.3.1.2). Catalysed by glutamine synthetase: CNY67_04975, CNY67_07200.
- L-Glutamine => Ammonia + L-Glutamate. L-Glutamine + H2O <=> L-Glutamate + Ammonia (R00256, EC 3.5.1.2, 6.3.5.5). Catalysed by carbamoyl-phosphate synthase large subunit: carB (CNY67_06630); carbamoyl-phosphate synthase small subunit: CNY67_06635; phosphoribosylformylglycinamidine synthase subunit PurQ / glutaminase: CNY67_07485.
- L-Glutamine => Carbamoyl phosphate. 2 ATP + L-Glutamine + HCO3- + H2O <=> 2 ADP + Orthophosphate + L-Glutamate + Carbamoyl phosphate (R00575, EC 6.3.5.5). Catalysed by carbamoyl-phosphate synthase large subunit: carB; carbamoyl-phosphate synthase small subunit: CNY67_06635.
- L-Glutamine => D-Glucosamine 6-phosphate. L-Glutamine + D-Fructose 6-phosphate <=> L-Glutamate + D-Glucosamine 6-phosphate (R00768, EC 2.6.1.16). Catalysed by glutamine---fructose-6-phosphate transaminase (isomerizing): glmS (CNY67_15425).
- L-Glutamine => 5-Phosphoribosylamine. 5-Phosphoribosylamine + Diphosphate + L-Glutamate <=> L-Glutamine + 5-Phospho-alpha-D-ribose 1-diphosphate + H2O (R01072, EC 2.4.2.14). Catalysed by amidophosphoribosyltransferase: CNY67_00035.
- L-Alanine => Pyruvate. L-Alanine + Glyoxylate <=> Pyruvate + Glycine (R00369, EC 2.6.1.44). Catalysed by alanine-glyoxylate transaminase / serine-glyoxylate transaminase / serine-pyruvate transaminase: CNY67_11050.
- L-Aspartate <=> Oxaloacetate. L-Aspartate + 2-Oxoglutarate <=> Oxaloacetate + L-Glutamate (R00355, EC 2.6.1.1). Catalysed by aspartate aminotransferase: CNY67_14455; aspartate aminotransferase: CNY67_01635.
- L-Aspartate => Oxaloacetate. L-Aspartate + H2O + Oxygen <=> Oxaloacetate + Ammonia + Hydrogen peroxide (R00357, EC 1.4.3.16). Catalysed by L-aspartate oxidase: nadB (CNY67_10200).
- L-Asparagine => L-Aspartate. L-Asparagine + H2O <=> L-Aspartate + Ammonia (R00485, EC 3.5.1.1). Catalysed by L-asparaginase: CNY67_15290.
- L-Aspartate <=> L-Asparagine. ATP + L-Aspartate + L-Glutamine + H2O <=> AMP + Diphosphate + L-Asparagine + L-Glutamate (R00578, EC 6.3.5.4). Catalysed by asparagine synthase (glutamine-hydrolysing): asnB (CNY67_01825).
- L-Aspartate => N6-(1,2-Dicarboxyethyl)-AMP. GTP + IMP + L-Aspartate <=> GDP + Orthophosphate + N6-(1,2-Dicarboxyethyl)-AMP (R01135, EC 6.3.4.4). Catalysed by adenylosuccinate synthase: CNY67_14565.
- N6-(1,2-Dicarboxyethyl)-AMP => Fumarate. N6-(1,2-Dicarboxyethyl)-AMP <=> Fumarate + AMP (R01083, EC 4.3.2.2). Catalysed by adenylosuccinate lyase: CNY67_00530.
- L-Aspartate => N-Carbamoyl-L-aspartate. Carbamoyl phosphate + L-Aspartate <=> Orthophosphate + N-Carbamoyl-L-aspartate (R01397, EC 2.1.3.2). Catalysed by aspartate carbamoyltransferase catalytic subunit: CNY67_02850.
- L-Aspartate => N-(L-Arginino)succinate. ATP + L-Citrulline + L-Aspartate <=> AMP + Diphosphate + N-(L-Arginino)succinate (R01954, EC 6.3.4.5). Catalysed by argininosuccinate synthase: CNY67_06625.
- N-(L-Arginino)succinate => Fumarate. N-(L-Arginino)succinate <=> Fumarate + L-Arginine (R01086, EC 4.3.2.1). Catalysed by argininosuccinate lyase: argH (CNY67_06620).

Name of this pathway: Alanine, aspartate and glutamate metabolism - Desulfovibrio sp. G11
KEGG pathway def00250
Class: Metabolism > Amino acid metabolism
